# Marfanoid Mental Retardation Syndrome, Autosomal

Organism: Mus musculus
Source: Rat Genome Database disease ontology annotations
Evidence codes: ISO sequence orthology

Genes annotated directly (61):
- Amfr (autocrine motility factor receptor): ISO from ClinVar PMID:25741868
- Apob (apolipoprotein B): ISO from ClinVar PMID:25741868
- Arid1a (AT-rich interaction domain 1A): ISO from ClinVar PMID:25741868
- Arid1b (AT-rich interaction domain 1B): ISO from ClinVar PMID:25533962
- Asxl3 (ASXL transcriptional regulator 3): ISO from ClinVar PMID:25741868
- Atp1a1 (ATPase, Na+/K+ transporting, alpha 1 polypeptide): ISO from ClinVar PMID:25741868
- Atxn2l (ataxin 2-like): ISO from ClinVar PMID:25741868
- B3glct (beta-3-glucosyltransferase): ISO from ClinVar PMID:25741868
- Bcl11a (BCL11 transcription factor A): ISO from ClinVar PMID:25741868
- Begain (brain-enriched guanylate kinase-associated): ISO from ClinVar PMID:25741868
- Cdh5 (cadherin 5): ISO from ClinVar PMID:25741868
- Cers2 (ceramide synthase 2): ISO from ClinVar PMID:25741868
- Chd3 (chromodomain helicase DNA binding protein 3): ISO from ClinVar PMID:25741868
- Chd8 (chromodomain helicase DNA binding protein 8): ISO from ClinVar PMID:25741868
- Cic (capicua transcriptional repressor): ISO from ClinVar PMID:25741868
- Cit (citron): ISO from ClinVar PMID:25741868
- Cldn11 (claudin 11): ISO from ClinVar PMID:25741868
- Cnp (2',3'-cyclic nucleotide 3' phosphodiesterase): ISO from ClinVar PMID:25741868
- Col6a3 (collagen, type VI, alpha 3): ISO from ClinVar PMID:25741868
- Crebbp (CREB binding protein): ISO from ClinVar PMID:25741868
- Ddx3x (DEAD box helicase 3, X-linked): ISO from ClinVar PMID:25741868
- Dkk3 (dickkopf WNT signaling pathway inhibitor 3): ISO from ClinVar PMID:25741868
- Dlg4 (discs large MAGUK scaffold protein 4): ISO from ClinVar PMID:25741868
- Dscaml1 (DS cell adhesion molecule like 1): ISO from ClinVar PMID:25741868
- Dsp (desmoplakin): ISO from ClinVar PMID:25741868
- Ehmt1 (euchromatic histone methyltransferase 1): ISO from ClinVar PMID:25741868
- Emilin3 (elastin microfibril interfacer 3): ISO from ClinVar PMID:25741868
- Fbn2 (fibrillin 2): ISO from ClinVar PMID:25741868
- Fkbp8 (FK506 binding protein 8): ISO from ClinVar PMID:25741868
- Gabra1 (gamma-aminobutyric acid type A receptor subunit alpha 1): ISO from ClinVar PMID:18414213
- Glt8d2 (glycosyltransferase 8 domain containing 2): ISO from ClinVar PMID:25741868
- Kcnb1 (potassium voltage gated channel, Shab-related subfamily, member 1): ISO from ClinVar PMID:25741868
- Med13l (mediator complex subunit 13-like): ISO from ClinVar PMID:25741868
- Mtrex (Mtr4 exosome RNA helicase): ISO from ClinVar PMID:25741868
- Neu3 (neuraminidase 3): ISO from ClinVar PMID:25741868
- Nf2 (neurofibromin 2): ISO from ClinVar PMID:25741868
- Nfib (nuclear factor I/B): ISO from ClinVar PMID:25741868
- Nfix (nuclear factor I/X): ISO from ClinVar PMID:25741868
- Nkap (NFKB activating protein): ISO PMID:31587868
- Ntmt2 (N-terminal Xaa-Pro-Lys N-methyltransferase 2): ISO from ClinVar PMID:25741868
- Nup205 (nucleoporin 205): ISO from ClinVar PMID:25741868
- Picalm (phosphatidylinositol binding clathrin assembly protein): ISO from ClinVar PMID:25741868
- Pkd1l2 (polycystic kidney disease 1 like 2): ISO from ClinVar PMID:25741868
- Pnpla6 (patatin-like phospholipase domain containing 6): ISO from ClinVar PMID:25741868
- Ralgapb (Ral GTPase activating protein, beta subunit (non-catalytic)): ISO from ClinVar PMID:25741868
- Ranbp10 (RAN binding protein 10): ISO from ClinVar PMID:25741868
- Sack1h (scaffolding CK1 anchoring protein H): ISO from ClinVar PMID:25741868
- Scn2a (sodium channel, voltage-gated, type II, alpha): ISO from ClinVar PMID:25741868
- Sidt1 (SID1 transmembrane family, member 1): ISO from ClinVar PMID:25741868
- Slc6a1 (solute carrier family 6 (neurotransmitter transporter, GABA), member 1): ISO from ClinVar PMID:25741868
- Spag9 (sperm associated antigen 9): ISO from ClinVar PMID:25741868
- Stk11 (serine/threonine kinase 11): ISO from ClinVar PMID:25741868
- Taf1 (TATA-box binding protein associated factor 1): ISO from ClinVar PMID:25741868
- Tapbpl (TAP binding protein-like): ISO from ClinVar PMID:25741868
- Tbr1 (T-box brain transcription factor 1): ISO from ClinVar PMID:25741868
- Tpcn2 (two pore segment channel 2): ISO from ClinVar PMID:25741868
- Wscd2 (WSC domain containing 2): ISO from ClinVar PMID:25741868
- Zbtb18 (zinc finger and BTB domain containing 18): ISO from ClinVar PMID:25741868
- Zbtb20 (zinc finger and BTB domain containing 20): ISO from ClinVar PMID:25741868
- Zbtb46 (zinc finger and BTB domain containing 46): ISO from ClinVar PMID:25741868
- Zeb2 (zinc finger E-box binding homeobox 2): ISO from ClinVar PMID:25741868

Identifier: DOID:9006754
Synonyms: marfanoid habitus and intellectual disability
Parent terms: is a intellectual disability; is a Marfan syndrome; is a Facies
